# Glyoxylate and dicarboxylate metabolism - Colobus angolensis palliatus (Angola colobus)
KEGG pathway cang00630
Organism: Colobus angolensis palliatus (Angola colobus) (Eukaryotes > Animals > Mammals > Primates)
Genes are placed on KEGG's reference pathway by orthology. The organism may not use every step.
Class: Metabolism > Carbohydrate metabolism

[Propanoyl-CoA metabolism, propanoyl-CoA => succinyl-CoA (module M00741, complete in this genome)]
1) Propanoyl-CoA => (S)-Methylmalonyl-CoA. ATP + Propanoyl-CoA + HCO3- <=> ADP + Orthophosphate + (S)-Methylmalonyl-CoA (R01859, EC 6.4.1.3). Catalysed by propionyl-CoA carboxylase alpha subunit: PCCA (105505869); propionyl-CoA carboxylase beta subunit: PCCB (105523361).
2) (S)-Methylmalonyl-CoA => (R)-Methylmalonyl-CoA. (R)-Methylmalonyl-CoA <=> (S)-Methylmalonyl-CoA (R02765, EC 5.1.99.1). Catalysed by methylmalonyl-CoA/ethylmalonyl-CoA epimerase: MCEE (105514069).
3) (R)-Methylmalonyl-CoA <=> Succinyl-CoA (R00833, EC 5.4.99.2). Catalysed by methylmalonyl-CoA mutase: MMUT (105524955).

[Photorespiration (module M00532, partly present)]
1) D-Ribulose 1,5-bisphosphate => 2-Phosphoglycolate + 3-Phospho-D-glycerate. Reaction R03140. No gene is listed for this step.
2) 2-Phosphoglycolate => Glycolate. 2-Phosphoglycolate + H2O <=> Glycolate + Orthophosphate (R01334, EC 3.1.3.18). Catalysed by phosphoglycolate phosphatase: PGP (105526463).
3) Glycolate + Oxygen <=> Glyoxylate + Hydrogen peroxide (R00475, EC 1.1.3.15). Catalysed by (S)-2-hydroxy-acid oxidase: HAO2 (105505269), HAO1 (105511002).
4) Hydrogen peroxide => Oxygen. 2 Hydrogen peroxide <=> Oxygen + 2 H2O (R00009, EC 1.11.1.6). Catalysed by catalase: CAT (105507754).
5) From the product of step 3: Glyoxylate + L-Glutamate => 2-Oxoglutarate + Glycine. Glycine + 2-Oxoglutarate <=> Glyoxylate + L-Glutamate (R00372, EC 2.6.1.44). Catalysed by alanine-glyoxylate transaminase / (R)-3-amino-2-methylpropionate-pyruvate transaminase: AGXT2 (105513478); alanine-glyoxylate transaminase / serine-glyoxylate transaminase / serine-pyruvate transaminase: AGXT (105502886).
* Alternative to step 5: Glyoxylate => Glycine. L-Alanine + Glyoxylate <=> Pyruvate + Glycine (R00369, EC 2.6.1.44). Catalysed by alanine-glyoxylate transaminase / (R)-3-amino-2-methylpropionate-pyruvate transaminase: AGXT2; alanine-glyoxylate transaminase / serine-glyoxylate transaminase / serine-pyruvate transaminase: AGXT.
6) Glycine => L-Serine. 5,10-Methylenetetrahydrofolate + Glycine + H2O <=> Tetrahydrofolate + L-Serine (R00945, EC 2.1.2.1). Catalysed by glycine hydroxymethyltransferase: SHMT2 (105500513), SHMT1 (105525857).
7) L-Serine + Glyoxylate <=> Hydroxypyruvate + Glycine (R00588, EC 2.6.1.45). Catalysed by alanine-glyoxylate transaminase / serine-glyoxylate transaminase / serine-pyruvate transaminase: AGXT.
8) Hydroxypyruvate => D-Glycerate. D-Glycerate + NAD+ <=> Hydroxypyruvate + NADH + H+ (R01388, EC 1.1.1.81). Catalysed by glyoxylate/hydroxypyruvate reductase: GRHPR (105509920). Alternatively: D-Glycerate + NADP+ <=> Hydroxypyruvate + NADPH + H+ (R01392, EC 1.1.1.79, 1.1.1.81). Catalysed by glyoxylate/hydroxypyruvate reductase: GRHPR.
9) D-Glycerate => 3-Phospho-D-glycerate. Reaction R01514. No gene is listed for this step.
10) From the product of step 7: Glycine => Ammonia. Glycine + Tetrahydrofolate + NAD+ <=> 5,10-Methylenetetrahydrofolate + Ammonia + CO2 + NADH + H+ (R01221, EC 1.4.1.27). Catalysed by glycine cleavage system P protein (glycine dehydrogenase): GLDC (105508489); dihydrolipoyl dehydrogenase: DLD (105516116); glycine cleavage system T protein (aminomethyltransferase): AMT (105509703); glycine cleavage system H protein: GCSH (105511968).

[Glyoxylate cycle (module M00012, partly present)]
1) Acetyl-CoA + Oxaloacetate <=> Citrate. Citrate + CoA <=> Acetyl-CoA + H2O + Oxaloacetate (R00351, EC 2.3.3.1). Catalysed by citrate synthase: 105500546.
2) Citrate <=> cis-Aconitate. Citrate <=> cis-Aconitate + H2O (R01325, EC 4.2.1.3). Catalysed by aconitate hydratase: ACO2 (105514002), ACO1 (105516445).
3) cis-Aconitate <=> Isocitrate. Isocitrate <=> cis-Aconitate + H2O (R01900, EC 4.2.1.3). Catalysed by aconitate hydratase: ACO2, ACO1.
4) Isocitrate => Glyoxylate. Reaction R00479. No gene is listed for this step.
5) Acetyl-CoA + Glyoxylate => (S)-Malate. Reaction R00472 or R00473 then R10612. No gene is listed for this step.
6) (S)-Malate <=> Oxaloacetate. (S)-Malate + NAD+ <=> Oxaloacetate + NADH + H+ (R00342, EC 1.1.1.37). Catalysed by malate dehydrogenase: MDH1 (105513714); malate dehydrogenase: MDH2 (105503352), 105518232.

[Further reactions]
* Acetyl-CoA => Acetoacetyl-CoA. 2 Acetyl-CoA <=> CoA + Acetoacetyl-CoA (R00238, EC 2.3.1.9). Catalysed by acetyl-CoA C-acetyltransferase: ACAT1 (105500976), ACAT2 (105506735).
* (2S)-Ethylmalonyl-CoA <=> (2R)-Ethylmalonyl-CoA (R09979, EC 5.1.99.1). Catalysed by methylmalonyl-CoA/ethylmalonyl-CoA epimerase: MCEE.
* Glycolate <=> Glyoxylate. Glycolate + NADP+ <=> Glyoxylate + NADPH + H+ (R00465, EC 1.1.1.79). Catalysed by glyoxylate/hydroxypyruvate reductase: GRHPR.
* L-Glutamate => L-Glutamine. ATP + L-Glutamate + Ammonia <=> ADP + Orthophosphate + L-Glutamine (R00253, EC 6.3.1.2). Catalysed by glutamine synthetase: GLUL (105511905).
* Hydroxypyruvate <=> 2-Hydroxy-3-oxopropanoate (R01394, EC 5.3.1.22). Catalysed by hydroxypyruvate isomerase: HYI (105514264).
* D-Glycerate => 2-Phospho-D-glycerate. D-Glycerate + ATP <=> 2-Phospho-D-glycerate + ADP (R08572, EC 2.7.1.165). Catalysed by glycerate 2-kinase: GLYCTK (105523826).
* Acetate => Acetyl-CoA. ATP + Acetate + CoA <=> AMP + Diphosphate + Acetyl-CoA (R00235, EC 6.2.1.1). Catalysed by acetyl-CoA synthetase: ACSS2 (105502564), ACSS1 (105519010).
* 4-Hydroxy-2-oxoglutarate <=> Pyruvate + Glyoxylate (R00470, EC 4.1.3.16). Catalysed by 4-hydroxy-2-oxoglutarate aldolase: HOGA1 (105518265).
* N-Formylderivatives => Formate. L-Formylkynurenine + H2O <=> Formate + L-Kynurenine (R01959, EC 3.5.1.9). Catalysed by arylformamidase: AFMID (105521018).

[Modules complete in this genome]
* Propanoyl-CoA metabolism, propanoyl-CoA => succinyl-CoA (M00741)
* Glycine cleavage system (M00621)
